A KEGG organism pathway
Organism: Mannheimia varigena USDA-ARS-USMARC-1312 (Prokaryotes > Bacteria > other Gammaproteobacteria > Mannheimia)
Derived from the reference map by orthology, which does not show that the pathway is active here.

Reaction sequence 1
1) D-Galactose <=> alpha-D-Galactose (R10619, EC 5.1.3.3). Catalysed by aldose 1-epimerase: X874_6690.
2) alpha-D-Galactose => alpha-D-Galactose 1-phosphate. ATP + alpha-D-Galactose <=> ADP + alpha-D-Galactose 1-phosphate (R01092, EC 2.7.1.6). Catalysed by galactokinase: X874_6700.
3) alpha-D-Galactose 1-phosphate + UDP-glucose <=> UDP-alpha-D-galactose + D-Glucose 1-phosphate. UDP-glucose + alpha-D-Galactose 1-phosphate <=> D-Glucose 1-phosphate + UDP-alpha-D-galactose (R00955, EC 2.7.7.12). Catalysed by UDPglucose--hexose-1-phosphate uridylyltransferase: X874_6710.
4) UDP-alpha-D-galactose <=> UDP-glucose. UDP-glucose <=> UDP-alpha-D-galactose (R00291, EC 5.1.3.2). Catalysed by UDP-glucose 4-epimerase: X874_5090.

Further reactions
- D-Tagatose 6-phosphate <=> D-Tagatose 1,6-bisphosphate. D-Tagatose 6-phosphate + ATP <=> D-Tagatose 1,6-bisphosphate + ADP (R03236, EC 2.7.1.11). Catalysed by 6-phosphofructokinase 1: X874_7150.
- D-Tagatose 6-phosphate <=> D-Tagatose 1,6-bisphosphate. CTP + D-Tagatose 6-phosphate <=> CDP + D-Tagatose 1,6-bisphosphate (R03237, EC 2.7.1.11). Catalysed by 6-phosphofructokinase 1: X874_7150.
- D-Tagatose 6-phosphate <=> D-Tagatose 1,6-bisphosphate. UTP + D-Tagatose 6-phosphate <=> UDP + D-Tagatose 1,6-bisphosphate (R03238, EC 2.7.1.11). Catalysed by 6-phosphofructokinase 1: X874_7150.
- D-Tagatose 6-phosphate <=> D-Tagatose 1,6-bisphosphate. ITP + D-Tagatose 6-phosphate <=> IDP + D-Tagatose 1,6-bisphosphate (R03239, EC 2.7.1.11). Catalysed by 6-phosphofructokinase 1: X874_7150.
- D-Galactose <=> D-Tagatose (R13545, EC 5.3.1.4). Catalysed by L-arabinose isomerase: X874_19730.
- Lactose => alpha-D-Glucose + D-Galactose. Lactose + H2O <=> alpha-D-Glucose + D-Galactose (R01678, EC 3.2.1.23). Catalysed by beta-galactosidase: X874_17500.
- Galactan => D-Galactose. Galactan + H2O <=> D-Galactose + Galactan (R01105, EC 3.2.1.23). Catalysed by beta-galactosidase: X874_17500.
- Sucrose => D-Glucose + D-Fructose. Sucrose + H2O <=> D-Fructose + D-Glucose (R00801, EC 3.2.1.20, 3.2.1.26). Catalysed by alpha-glucosidase: X874_390; beta-fructofuranosidase: X874_2980.
- Raffinose => Melibiose. Raffinose + H2O <=> Melibiose + D-Fructose (R02410, EC 3.2.1.26). Catalysed by beta-fructofuranosidase: X874_2980.
- Stachyose => D-Gal alpha 1->6D-Gal alpha 1->6D-Glucose. Stachyose + H2O <=> D-Gal alpha 1->6D-Gal alpha 1->6D-Glucose + D-Fructose (R03635, EC 3.2.1.26). Catalysed by beta-fructofuranosidase: X874_2980.
- D-Glucose 1-phosphate <=> UDP-glucose. UTP + D-Glucose 1-phosphate <=> Diphosphate + UDP-glucose (R00289, EC 2.7.7.9). Catalysed by UTP--glucose-1-phosphate uridylyltransferase: X874_10680.

Name of this pathway: Galactose metabolism - Mannheimia varigena USDA-ARS-USMARC-1312
KEGG pathway mvg00052
Class: Metabolism > Carbohydrate metabolism

Modules complete in this genome
- Galactose degradation, Leloir pathway, galactose => alpha-D-glucose-1P (M00632)
- UDP-Gal biosynthesis, Gal => UDP-Gal (M00554)
